Longevity regulating pathway - multiple species - Paralichthys olivaceus (Japanese flounder)
KEGG pathway pov04213
Organism: Paralichthys olivaceus (Japanese flounder) (Eukaryotes > Animals > Fishes > other Teleostei)
Projected from a reference pathway through KEGG orthologs, so not all of it need apply to this organism.
Class: Organismal Systems > Aging

[Interactions and regulation (reference wiring, genes placed by orthology)]
insb/ins/109645588 [INS] activates insrb/insra.
insrb/insra activates irs2b group (irs2b, irs4b, 109628480 [IRS1], 109634880 [IRS1], 109640930 [IRS2]).
irs2b group activates pik3cd group (pik3cd, pik3cb, pik3r1, pik3r2, pik3r3b, 109639237 [PIK3CA_B_D], 109640251 [PIK3CA_B_D], 109642929 [PIK3CA_B_D], 109636617 [PIK3R1_2_3], 109646274 [PIK3R1_2_3]).
pik3cd group activates Phosphatidylinositol-3,4,5-trisphosphate.
Phosphatidylinositol-3,4,5-trisphosphate activates akt1 group (akt1, akt3a, akt2, akt3b, 109642071 [AKT]).
akt1 group activates adcy1a group (adcy1a, adcy2b, adcy2a, adcy3a, adcy5, adcy6a, adcy7, adcy9a, 109643317 [ADCY1], 109632332 [ADCY3], 109630770 [ADCY6], 109636103 [ADCY8], 109646927 [ADCY8], 109638721 [ADCY9]).
akt1 group inhibits foxo1a group (foxo1a, foxo6b, foxo3b, foxo3a, 109628830 [FOXO1], 109635999 [FOXO3], 109648255 [FOXO3]) by phosphorylation.
akt1 group activates mtor/rptor/akt1s1 by phosphorylation.
akt1 group indirectly activates prkaa2 group (prkaa2, prkaa1, prkab1b, prkab1a, prkab2, prkag3b, prkag3a, 109629372 [PRKAG], 109640188 [PRKAG], 109643729 [PRKAG]).
adcy1a group activates 3',5'-Cyclic AMP.
3',5'-Cyclic AMP activates prkacba group (prkacba, prkacab, prkacaa, prkacbb).
prkacba group inhibits foxo1a group by phosphorylation.
foxo1a group induces expression of sod2, cat and atg5.
prkaa2 group inhibits mtor/rptor/akt1s1.
mtor/rptor/akt1s1 activates rps6kb1a/rps6kb1b/109627373 [RPS6KB] by phosphorylation.
igf1/109639654 [IGF1] activates igf1ra/igf1rb.
igf1ra/igf1rb activates hrasa/kras/zgc:55558.
hrasa/kras/zgc:55558 activates pik3cd group.
insb group (insb, ins, igf1, 109645588 [INS], 109639654 [IGF1]) activates igf1ra/igf1rb.
igf1ra/igf1rb activates 109628480 [IRS1]/109634880 [IRS1] and pik3cd group.
109628480 [IRS1]/109634880 [IRS1] activates pik3cd group.
akt1 group inhibits foxo6b group (foxo6b, foxo3b, foxo3a, 109635999 [FOXO3], 109648255 [FOXO3]) by phosphorylation.
akt1 group activates mtor/rptor by phosphorylation.
foxo6b group induces expression of sod2/sod1 and hspa1b group (hspa1b, hsc70, 109628428 [HSPA1_6_8], 109628432 [HSPA1_6_8], 109628363 [CRYAB]).
mtor/rptor activates rps6kb1a/rps6kb1b/109627373 [RPS6KB] by phosphorylation.
mtor/rptor inhibits eif4ebp2.
eif4ebp2 induces expression of sod2/sod1 and hspa1b group.
sirt1 activates foxo1a group.
prkaa2 group inhibits mtor/rptor.
hdac1/hdac2/109628055 [HDAC1_2] indirectly inhibits sirt1.
insrb/insra activates 109628480 [IRS1]/109634880 [IRS1] and pik3cb group (pik3cd, pik3cb, 109639237 [PIK3CA_B_D], 109640251 [PIK3CA_B_D], 109642929 [PIK3CA_B_D]).
109628480 [IRS1]/109634880 [IRS1] activates pik3cb group.
pik3cb group activates Phosphatidylinositol-3,4,5-trisphosphate.
rps6kb1a/rps6kb1b/109627373 [RPS6KB] inhibits foxa2/109644314 [FOXA2].
foxa2/109644314 [FOXA2] induces expression of sod2 and cat.
foxo6b group induces expression of sod2 and cat.
sirt1 activates foxo6b group.

[Genes]
pik3cd (109630509): phosphatidylinositol 4,5-bisphosphate 3-kinase catalytic subunit delta isoform isoform X1 [K00922; EC 2.7.1.153]
pik3cb (109634439): phosphatidylinositol 4,5-bisphosphate 3-kinase catalytic subunit beta isoform [K00922; EC 2.7.1.153]
109639237: phosphatidylinositol 4,5-bisphosphate 3-kinase catalytic subunit alpha isoform [K00922; EC 2.7.1.153]
109640251: phosphatidylinositol 4,5-bisphosphate 3-kinase catalytic subunit alpha isoform-like [K00922; EC 2.7.1.153]
109642929: phosphatidylinositol 4,5-bisphosphate 3-kinase catalytic subunit alpha isoform-like [K00922; EC 2.7.1.153]
pik3r1 (109626360): phosphatidylinositol 3-kinase regulatory subunit alpha isoform X1 [K02649]
109636617: phosphatidylinositol 3-kinase regulatory subunit gamma-like [K02649]
pik3r2 (109638609): phosphatidylinositol 3-kinase regulatory subunit beta-like [K02649]
pik3r3b (109642569): phosphatidylinositol 3-kinase regulatory subunit gamma [K02649]
109646274: phosphatidylinositol 3-kinase regulatory subunit gamma-like isoform X1 [K02649]
hrasa (109638968): GTPase HRas [K02833]
109628428: heat shock cognate 70 kDa protein [K03283]
109628432: heat shock cognate 71 kDa protein [K03283]
hspa1b (109630790): heat shock 70 kDa protein [K03283]
hsc70 (109633109): heat shock cognate 71 kDa protein-like [K03283]
clpb (109634416): ATP-dependent Clp protease ATP-binding subunit ClpB [K03695]
cat (109624557): catalase [K03781; EC 1.11.1.6]
prkacba (109625861): cAMP-dependent protein kinase catalytic subunit beta isoform X1 [K04345; EC 2.7.11.11]
prkacab (109627640): cAMP-dependent protein kinase catalytic subunit alpha [K04345; EC 2.7.11.11]
prkacaa (109634223): cAMP-dependent protein kinase catalytic subunit alpha isoform X1 [K04345; EC 2.7.11.11]
prkacbb (109642250): cAMP-dependent protein kinase catalytic subunit beta isoform X1 [K04345; EC 2.7.11.11]
akt1 (109628065): RAC-alpha serine/threonine-protein kinase isoform X1 [K04456; EC 2.7.11.1]
akt3a (109630907): RAC-gamma serine/threonine-protein kinase [K04456; EC 2.7.11.1]
akt2 (109634602): RAC-beta serine/threonine-protein kinase [K04456; EC 2.7.11.1]
akt3b (109641589): RAC-gamma serine/threonine-protein kinase-like [K04456; EC 2.7.11.1]
109642071: RAC-beta serine/threonine-protein kinase-like [K04456; EC 2.7.11.1]
insb (109624754): insulin [K04526]
ins (109643669): insulin [K04526]
109645588: insulin [K04526]
insrb (109625760): insulin receptor-like [K04527; EC 2.7.10.1]
insra (109643727): insulin receptor-like [K04527; EC 2.7.10.1]
sod2 (109635940): superoxide dismutase [Mn], mitochondrial [K04564; EC 1.15.1.1]
sod1 (109635644): superoxide dismutase, Cu-Zn family [K04565; EC 1.15.1.1]
109627373: ribosomal protein S6 kinase beta-2-like [K04688; EC 2.7.11.1]
rps6kb1a (109628582): ribosomal protein S6 kinase beta-1 isoform X1 [K04688; EC 2.7.11.1]
rps6kb1b (109643323): ribosomal protein S6 kinase beta-1-like [K04688; EC 2.7.11.1]
igf1ra (109624556): insulin-like growth factor 1 receptor [K05087; EC 2.7.10.1]
igf1rb (109625052): insulin-like growth factor 1 receptor [K05087; EC 2.7.10.1]
109639654: insulin-like growth factor 1 [K05459]
igf1 (109640767): insulin-like growth factor I [K05459]
109628055: probable histone deacetylase 1-B [K06067; EC 3.5.1.98]
hdac1 (109631851): probable histone deacetylase 1-B isoform X1 [K06067; EC 3.5.1.98]
hdac2 (109632588): histone deacetylase 2 [K06067; EC 3.5.1.98]
irs2b (109631417): insulin receptor substrate 2 [K07187]
109640930: insulin receptor substrate 2 [K07187]
irs4b (109641748): insulin receptor substrate 2 [K07187]
prkaa2 (109625889): 5'-AMP-activated protein kinase catalytic subunit alpha-2 [K07198; EC 2.7.11.31]
prkaa1 (109626467): 5'-AMP-activated protein kinase catalytic subunit alpha-1 [K07198; EC 2.7.11.31]
prkab1b (109633767): 5'-AMP-activated protein kinase subunit beta-1-like [K07199]
prkab1a (109639846): 5'-AMP-activated protein kinase subunit beta-1 isoform X1 [K07199]
prkab2 (109643260): 5'-AMP-activated protein kinase subunit beta-2-like [K07199]
109629372: 5'-AMP-activated protein kinase subunit gamma-1 isoform X1 [K07200]
109640188: 5'-AMP-activated protein kinase subunit gamma-2-like [K07200]
prkag3b (109641129): 5'-AMP-activated protein kinase subunit gamma-1-like [K07200]
prkag3a (109643044): 5'-AMP-activated protein kinase subunit gamma-1-like isoform X1 [K07200]
109643729: 5'-AMP-activated protein kinase subunit gamma-2-like [K07200]
109628830: forkhead box protein O1-A-like isoform X1 [K07201]
foxo1a (109630392): forkhead box protein O1-A-like [K07201]
mtor (109630582): serine/threonine-protein kinase mTOR [K07203; EC 2.7.11.1]
mtor (109630754): serine/threonine-protein kinase mTOR [K07203; EC 2.7.11.1]
rptor (109627313): regulatory-associated protein of mTOR [K07204]
kras (109624348): GTPase KRas isoform X1 [K07827]
zgc:55558 (109641467): GTPase HRas-like [K07827]
foxa2 (109627785): hepatocyte nuclear factor 3-beta [K08035]
109644314: hepatocyte nuclear factor 3-beta-like [K08035]
adcy1a (109637504): adenylate cyclase type 1 isoform X1 [K08041; EC 4.6.1.1]
109643317: adenylate cyclase 1 [K08041; EC 4.6.1.1]
adcy2b (109631507): adenylate cyclase type 2 isoform X1 [K08042; EC 4.6.1.1]
adcy2a (109632042): adenylate cyclase 2 [K08042; EC 4.6.1.1]
adcy3a (109632037): adenylate cyclase type 3 [K08043; EC 4.6.1.1]
109632332: adenylate cyclase 3 [K08043; EC 4.6.1.1]
adcy5 (109637957): adenylate cyclase 5 [K08045; EC 4.6.1.1]
109630770: adenylate cyclase 6 [K08046; EC 4.6.1.1]
adcy6a (109635053): adenylate cyclase 6 [K08046; EC 4.6.1.1]
adcy7 (109625125): adenylate cyclase type 7 isoform X1 [K08047; EC 4.6.1.1]
109636103: adenylate cyclase 8 [K08048; EC 4.6.1.1]
109646927: adenylate cyclase 8 [K08048; EC 4.6.1.1]
adcy9a (109627430): adenylate cyclase 9 [K08049; EC 4.6.1.1]
109638721: adenylate cyclase 9 [K08049; EC 4.6.1.1]
atg5 (109633537): autophagy protein 5 isoform X1 [K08339]
foxo6b (109631763): forkhead box protein O6-like [K09408]
109635999: forkhead box protein O3-like [K09408]
foxo3b (109636142): forkhead box protein O3-like [K09408]
foxo3a (109636277): forkhead box protein O3-like [K09408]
109648255: forkhead box protein O3-like [K09408]
109628363: alpha-crystallin B chain-like [K09542]
sirt1 (109634091): NAD-dependent protein deacetylase sirtuin-1 [K11411; EC 2.3.1.286]
109628480: insulin receptor substrate 1 [K16172]
109634880: insulin receptor substrate 1 [K16172]
akt1s1 (109634335): proline-rich AKT1 substrate 1 [K16184]
eif4ebp2 (109635550): eukaryotic translation initiation factor 4E-binding protein 2 [K18644]
